Acetoin degradation in Limimaricola pyoseonensis

Class: Ketone degradation. Proteins placed by automatic annotation (unreviewed entries).

Other members. Genes: SAMN04488567_1895 (A0A1G7DF67)
